A KEGG organism pathway
Organism: Cobetia amphilecti (Prokaryotes > Bacteria > other Gammaproteobacteria > Cobetia)
The steps and any description are KEGG's general ones. This genome's genes are matched to them by orthology.

[Reactions]
  Formaldehyde => Formate. Formaldehyde + NAD+ + H2O <=> Formate + NADH + H+ (R00604, EC 1.2.1.46). Catalysed by glutathione-independent formaldehyde dehydrogenase: fdhA (LCW13_12225).
  Chloroacetaldehyde => Chloroacetic acid. Chloroacetaldehyde + NAD+ + H2O <=> Chloroacetic acid + NADH + H+ (R05286, EC 1.2.1.3). Catalysed by aldehyde dehydrogenase (NAD+): LCW13_07050, LCW13_10295.
  Chloroacetic acid => Glycolate. Chloroacetic acid + H2O <=> Glycolate + Hydrochloric acid (R05287, EC 3.8.1.2). Catalysed by 2-haloacid dehalogenase: LCW13_05620, LCW13_11315.
  trans-3-Chloro-2-propene-1-ol => trans-3-Chloroallyl aldehyde. trans-3-Chloro-2-propene-1-ol + NAD+ <=> trans-3-Chloroallyl aldehyde + NADH + H+ (R05233, EC 1.1.1.1). Catalysed by S-(hydroxymethyl)glutathione dehydrogenase / alcohol dehydrogenase: LCW13_02195; alcohol dehydrogenase, propanol-preferring: adhP (LCW13_02530).
  trans-3-Chloroallyl aldehyde => trans-3-Chloroacrylic acid. trans-3-Chloroallyl aldehyde + H2O <=> trans-3-Chloroacrylic acid + 2 H+ (R05237, EC 1.2.1.3). Catalysed by aldehyde dehydrogenase (NAD+): LCW13_07050, LCW13_10295.
  cis-3-Chloro-2-propene-1-ol => cis-3-Chloroallyl aldehyde. cis-3-Chloro-2-propene-1-ol + NAD+ <=> cis-3-Chloroallyl aldehyde + NADH + H+ (R05234, EC 1.1.1.1). Catalysed by S-(hydroxymethyl)glutathione dehydrogenase / alcohol dehydrogenase: LCW13_02195; alcohol dehydrogenase, propanol-preferring: adhP.
  cis-3-Chloroallyl aldehyde => cis-3-Chloroacrylic acid. cis-3-Chloroallyl aldehyde + H2O <=> cis-3-Chloroacrylic acid + 2 H+ (R05238, EC 1.2.1.3). Catalysed by aldehyde dehydrogenase (NAD+): LCW13_07050, LCW13_10295.

The pathway described above: Chloroalkane and chloroalkene degradation - Cobetia amphilecti
KEGG pathway camh00625
Class: Metabolism > Xenobiotics biodegradation and metabolism
